Pathway: Riboflavin metabolism - Aequoribacter fuscus
KEGG pathway afus00740
Organism: Aequoribacter fuscus (Prokaryotes > Bacteria > other Gammaproteobacteria > Aequoribacter)
The steps and any description are KEGG's general ones. This genome's genes are matched to them by orthology.
Class: Metabolism > Metabolism of cofactors and vitamins

## Riboflavin biosynthesis, plants and bacteria, GTP => riboflavin/FMN/FAD (module M00125, complete in this genome)
(1) GTP => 2,5-Diamino-6-(5-phospho-D-ribosylamino)pyrimidin-4(3H)-one. GTP + 4 H2O <=> Formate + 2,5-Diamino-6-(5-phospho-D-ribosylamino)pyrimidin-4(3H)-one + 2 Orthophosphate (R00425, EC 3.5.4.25). Catalysed by GTP cyclohydrolase II: ribA (EYZ66_11365); 3,4-dihydroxy 2-butanone 4-phosphate synthase / GTP cyclohydrolase II: ribB (EYZ66_02745), ribB (EYZ66_05195).
(2) 2,5-Diamino-6-(5-phospho-D-ribosylamino)pyrimidin-4(3H)-one => 5-Amino-6-(5'-phosphoribosylamino)uracil. 2,5-Diamino-6-(5-phospho-D-ribosylamino)pyrimidin-4(3H)-one + H2O <=> 5-Amino-6-(5'-phosphoribosylamino)uracil + Ammonia (R03459, EC 3.5.4.26). Catalysed by diaminohydroxyphosphoribosylaminopyrimidine deaminase / 5-amino-6-(5-phosphoribosylamino)uracil reductase: ribD (EYZ66_02755).
(3) 5-Amino-6-(5'-phosphoribosylamino)uracil => 5-Amino-6-(5'-phospho-D-ribitylamino)uracil. 5-Amino-6-(5'-phospho-D-ribitylamino)uracil + NADP+ <=> 5-Amino-6-(5'-phosphoribosylamino)uracil + NADPH + H+ (R03458, EC 1.1.1.193). Catalysed by diaminohydroxyphosphoribosylaminopyrimidine deaminase / 5-amino-6-(5-phosphoribosylamino)uracil reductase: ribD.
(4) 5-Amino-6-(5'-phospho-D-ribitylamino)uracil => 5-Amino-6-(1-D-ribitylamino)uracil. 5-Amino-6-(5'-phospho-D-ribitylamino)uracil + H2O <=> 5-Amino-6-(1-D-ribitylamino)uracil + Orthophosphate (R07280, EC 3.1.3.104). Catalysed by FMN hydrolase / 5-amino-6-(5-phospho-D-ribitylamino)uracil phosphatase: EYZ66_11935; 5-amino-6-(5-phospho-D-ribitylamino)uracil phosphatase: EYZ66_09275.
(5) New starting compound: D-Ribulose 5-phosphate => L-3,4-Dihydroxybutan-2-one 4-phosphate. D-Ribulose 5-phosphate <=> L-3,4-Dihydroxybutan-2-one 4-phosphate + Formate (R07281, EC 4.1.99.12). Catalysed by 3,4-dihydroxy 2-butanone 4-phosphate synthase / GTP cyclohydrolase II: ribB.
(6) 5-Amino-6-(1-D-ribitylamino)uracil + L-3,4-Dihydroxybutan-2-one 4-phosphate => 6,7-Dimethyl-8-(D-ribityl)lumazine. 5-Amino-6-(1-D-ribitylamino)uracil + L-3,4-Dihydroxybutan-2-one 4-phosphate <=> 6,7-Dimethyl-8-(D-ribityl)lumazine + 2 H2O + Orthophosphate (R04457, EC 2.5.1.78). Catalysed by 6,7-dimethyl-8-ribityllumazine synthase: EYZ66_02740.
(7) 6,7-Dimethyl-8-(D-ribityl)lumazine => Riboflavin. 2 6,7-Dimethyl-8-(D-ribityl)lumazine <=> Riboflavin + 5-Amino-6-(1-D-ribitylamino)uracil (R00066, EC 2.5.1.9). Catalysed by riboflavin synthase: EYZ66_02750.
(8) Riboflavin => FMN. ATP + Riboflavin <=> ADP + FMN (R00549, EC 2.7.1.26). Catalysed by riboflavin kinase / FMN adenylyltransferase: EYZ66_04660.
(9) FMN => FAD. ATP + FMN <=> Diphosphate + FAD (R00161, EC 2.7.7.2). Catalysed by riboflavin kinase / FMN adenylyltransferase: EYZ66_04660.

## Further reactions
  FMN => Riboflavin. FMN + H2O <=> Riboflavin + Orthophosphate (R00548, EC 3.1.3.102). Catalysed by FMN hydrolase / 5-amino-6-(5-phospho-D-ribitylamino)uracil phosphatase: EYZ66_11935.
  Dimethylallyl phosphate + Reduced FMN => Prenylated FMNH2. Dimethylallyl phosphate + Reduced FMN <=> Prenylated FMNH2 + Orthophosphate (R11225, EC 2.5.1.129). Catalysed by flavin prenyltransferase: EYZ66_12175.
  Dimethylallyl diphosphate => Dimethylallyl phosphate. Dimethylallyl diphosphate + H2O <=> Dimethylallyl phosphate + Orthophosphate (R12896, EC 3.6.1.-). Catalysed by ADP-ribose diphosphatase: EYZ66_04650.

## Modules complete in this genome
  Riboflavin biosynthesis, plants and bacteria, GTP => riboflavin/FMN/FAD (M00125)
